Pathway: Monobactam biosynthesis - Desulfobulbus oligotrophicus
KEGG pathway dog00261
Organism: Desulfobulbus oligotrophicus (Prokaryotes > Bacteria > Thermodesulfobacteriota > Desulfobulbus)
The steps and any description are KEGG's general ones. This genome's genes are matched to them by orthology.
Class: Metabolism > Biosynthesis of other secondary metabolites

## Reactions
L-Aspartate => 4-Phospho-L-aspartate. ATP + L-Aspartate <=> ADP + 4-Phospho-L-aspartate (R00480, EC 2.7.2.4). Catalysed by aspartate kinase: HP555_10525.
Sulfate => Adenylyl sulfate. ATP + Sulfate <=> Diphosphate + Adenylyl sulfate (R00529, EC 2.7.7.4). Catalysed by bifunctional enzyme CysN/CysC: cysC (HP555_11740); sulfate adenylyltransferase: sat (HP555_08575).
Pyruvate + L-Aspartate 4-semialdehyde => (2S,4S)-4-Hydroxy-2,3,4,5-tetrahydrodipicolinate. L-Aspartate 4-semialdehyde + Pyruvate <=> (2S,4S)-4-Hydroxy-2,3,4,5-tetrahydrodipicolinate + H2O (R10147, EC 4.3.3.7). Catalysed by 4-hydroxy-tetrahydrodipicolinate synthase: HP555_02645.
(2S,4S)-4-Hydroxy-2,3,4,5-tetrahydrodipicolinate => 2,3,4,5-Tetrahydrodipicolinate. 2,3,4,5-Tetrahydrodipicolinate + NAD+ + H2O <=> (2S,4S)-4-Hydroxy-2,3,4,5-tetrahydrodipicolinate + NADH + H+ (R04198, EC 1.17.1.8). Catalysed by 4-hydroxy-tetrahydrodipicolinate reductase: HP555_02640.
(2S,4S)-4-Hydroxy-2,3,4,5-tetrahydrodipicolinate => 2,3,4,5-Tetrahydrodipicolinate. 2,3,4,5-Tetrahydrodipicolinate + NADP+ + H2O <=> (2S,4S)-4-Hydroxy-2,3,4,5-tetrahydrodipicolinate + NADPH + H+ (R04199, EC 1.17.1.8). Catalysed by 4-hydroxy-tetrahydrodipicolinate reductase: HP555_02640.
(S)-4-Hydroxymandelate => 4-Hydroxyphenylglyoxylate. (S)-4-Hydroxymandelate + Oxygen <=> 4-Hydroxyphenylglyoxylate + Hydrogen peroxide (R06633, EC 1.1.3.46). Catalysed by 4-hydroxymandelate oxidase: HP555_00960.

## Other genes on the map
asd (HP555_08170): aspartate-semialdehyde dehydrogenase [K00133; EC 1.2.1.11]
